L-methionine biosynthesis via salvage pathway in Paraburkholderia bannensis

Class: Amino-acid biosynthesis. Proteins placed by automatic annotation (unreviewed entries).

Other members. Genes: F4827_006144 (A0A7W9WWB5)
